Organism: Homo sapiens
Evidence: text mining, prediction, high-throughput screens or automatic expansion of pathway diagrams; not curated as such by hand

Text-mined or predicted regulation:
STAT5A (Signal transducer and activator of transcription 5A) induces transcription of [this gene product] [ExTRI; PMID 21602494]
Transcription factors without a cited paper, each regulates transcription of [this gene product]: CTCF, EGR1, GATA3 [PAZAR, DoRothEA confidence D]

Target: CD207
Identifier: Q9UJ71
Protein name: C-type lectin domain family 4 member K